# Naphthalene degradation - Sulfidibacter corallicola
KEGG pathway scor00626
Organism: Sulfidibacter corallicola (Prokaryotes > Bacteria > Acidobacteriota > Sulfidibacter)
Genes are placed on KEGG's reference pathway by orthology. The organism may not use every step.
Class: Metabolism > Xenobiotics biodegradation and metabolism

Reactions:
1-Hydroxymethylnaphthalene => 1-Naphthaldehyde. 1-Hydroxymethylnaphthalene + NAD+ <=> 1-Naphthaldehyde + NADH + H+ (R06917, EC 1.1.1.1). Catalysed by S-(hydroxymethyl)glutathione dehydrogenase / alcohol dehydrogenase: J3U87_09995.
(2-Naphthyl)methanol => 2-Naphthaldehyde. (2-Naphthyl)methanol + NAD+ <=> 2-Naphthaldehyde + NADH + H+ (R06927, EC 1.1.1.1). Catalysed by S-(hydroxymethyl)glutathione dehydrogenase / alcohol dehydrogenase: J3U87_09995.
